# Cell cycle - Caulobacter - Mameliella alba
KEGG pathway malu04112
Organism: Mameliella alba (Prokaryotes > Bacteria > Alphaproteobacteria > Mameliella)
Derived from the reference map by orthology, which does not show that the pathway is active here.
Class: Cellular Processes > Cell growth and death

[Interactions and regulation (reference wiring, genes placed by orthology)]
  dnaA induces expression of KU6B_02730 [gcrA] and dnaB.
  KU6B_02730 [gcrA] induces expression of ctrA/KU6B_49360 [ctrA].
  KU6B_02730 [gcrA] represses expression of dnaB.
  ctrA/KU6B_49360 [ctrA] induces expression of ftsQ, ftsZ1, ftsA, ftsW, murG, KU6B_49560 [ccrM], KU6B_38970 [flp] and KU6B_40260 [pleD].
  KU6B_24730 [cckA]/KU6B_30060 [cckA] activates KU6B_25700 [chpT] by phosphorylation.
  KU6B_25700 [chpT] activates ctrA/KU6B_49360 [ctrA] by phosphorylation.
  lon inhibits KU6B_49560 [ccrM].
  The complex of clpP + clpX inhibits ctrA/KU6B_49360 [ctrA].

[Genes]
  lon (KU6B_24020): Lon protease [K01338; EC 3.4.21.53]
  clpP (KU6B_10870): ATP-dependent Clp protease proteolytic subunit [K01358; EC 3.4.21.92]
  dnaA (KU6B_00010): chromosomal replication initiator protein [K02313]
  dnaB (KU6B_30440): replicative DNA helicase [K02314; EC 5.6.2.3]
  KU6B_40260: diguanylate cyclase response regulator [K02488; EC 2.7.7.65]
  murG (KU6B_36260): UDP-N-acetylglucosamine--N-acetylmuramyl-(pentapeptide) pyrophosphoryl-undecaprenol N-acetylglucosamine transferase [K02563; EC 2.4.1.227]
  KU6B_38970: hypothetical protein [K02651]
  ftsZ1 (KU6B_36170): cell division protein FtsZ [K03531]
  clpX (KU6B_10880): ATP-dependent Clp protease ATP-binding subunit ClpX [K03544]
  ftsW (KU6B_36270): cell division protein FtsW [K03588; EC 2.4.99.28]
  ftsQ (KU6B_36190): cell division protein FtsQ [K03589]
  ftsA (KU6B_36180): cell division protein FtsA [K03590]
  KU6B_22730: aspartyl protease family protein [K06985]
  KU6B_28870: regulator of sigma E protease [K11749; EC 3.4.24.-]
  KU6B_49560: methyltransferase [K13581; EC 2.1.1.72]
  KU6B_02730: GcrA cell cycle regulator [K13583]
  ctrA (KU6B_28450): two-component system, cell cycle response regulator CtrA [K13584]
  KU6B_49360: two-component system, cell cycle response regulator CtrA [K13584]
  KU6B_24730: hybrid sensor histidine kinase/response regulator [K13587; EC 2.7.13.3]
  KU6B_30060: hypothetical protein [K13587; EC 2.7.13.3]
  KU6B_25700: histidine phosphotransferase ChpT [K13588]
